# Protein homeostasis > ubiquitin-proteasome system > ubiquitin-fold protein deconjugation > RUB deconjugation > COP9 signalosome complex > component CSN5

Organism: Oryza sativa Kitaake
Source: MapMan bin assignment (PLAZA 5.0)

Genes assigned to this bin (1):
- OsKitaake04g290700

Identifier: 19.2.3.3.1.5
Parent bin: Protein homeostasis > ubiquitin-proteasome system > ubiquitin-fold protein deconjugation > RUB deconjugation > COP9 signalosome complex
